Organism: Epilithonimonas xixisoli. Proteins placed by automatic annotation (unreviewed entries).

Sub-pathway: D-glyceraldehyde 3-phosphate and glycerone phosphate from D-glucose
Step 2 of 4: glucose-6-phosphate isomerase (EC 5.3.1.9). Genes: pgi (B0I22_2250, A0A4R8I7I3)
  alpha-D-glucose 6-phosphate = beta-D-fructose 6-phosphate [RHEA:11816]
Step 3 of 4: 6-phosphofructokinase (EC 2.7.1.11). Genes: pfkA (B0I22_3224, A0A4R8I5X3)
  beta-D-fructose 6-phosphate + ATP = beta-D-fructose 1,6-bisphosphate + ADP + H(+) [RHEA:16109]
Step 4 of 4: fructose-bisphosphate aldolase (EC 4.1.2.13). Genes: B0I22_2118 (A0A4R8I6B0)
  beta-D-fructose 1,6-bisphosphate = D-glyceraldehyde 3-phosphate + dihydroxyacetone phosphate [RHEA:14729]

Sub-pathway: D-glyceraldehyde 3-phosphate from glycerone phosphate
Step 1 of 1: triose-phosphate isomerase (EC 5.3.1.1). Genes: tpiA (B0I22_1087, A0A4R8IEN9)
  D-glyceraldehyde 3-phosphate = dihydroxyacetone phosphate [RHEA:18585]

Sub-pathway: pyruvate from D-glyceraldehyde 3-phosphate
Step 2 of 5: phosphoglycerate kinase (EC 2.7.2.3). Genes: pgk (B0I22_2205, A0A4R8IFS5)
  (2R)-3-phosphoglycerate + ATP = (2R)-3-phospho-glyceroyl phosphate + ADP [RHEA:14801]
Step 3 of 5: phosphoglycerate mutase (2,3-diphosphoglycerate-dependent) (EC 5.4.2.11); phosphoglycerate mutase (2,3-diphosphoglycerate-independent) (EC 5.4.2.12). Genes: gpmI (B0I22_3158, A0A4R8IE70)
  (2R)-2-phosphoglycerate = (2R)-3-phosphoglycerate [RHEA:15901]
Step 4 of 5: phosphopyruvate hydratase (EC 4.2.1.11). Genes: eno (B0I22_2466, A0A4R8IG78)
  (2R)-2-phosphoglycerate = phosphoenolpyruvate + H2O [RHEA:10164]
Step 5 of 5: pyruvate kinase (EC 2.7.1.40). Genes: B0I22_0101 (A0A4R8I8K6)
  pyruvate + ATP = phosphoenolpyruvate + ADP + H(+) [RHEA:18157]

Pathway: glycolysis (carbohydrate degradation) in Epilithonimonas xixisoli.
